# Glycine Biosynthesis (PW401558)

Organism: Hafnia alvei ATCC 51873
Category: Metabolic
Propagated by homology from PW000808

## Description
Glycine biosynthesis is dependent on L-serine. L-serine is enters the cell through transporters (serine / threonine:H+ symporter TdcC, serine/threonine: Na symporter , serine:H+ symporter SdaC) and then proceeds through reversible reaction with a tetrahydrofolic acid through a serine hydroxymethyltransferase enzyme in order to produce glycine, 5,10-methylene tetrahydrofolate and water. 5,10-methylene tetrahydrofolate is a major source of one-carbon units used in other metabolic pathways.

## Proteins
Transport protein; Serine transporter

## Genes in the diagram
dctA, HMPREF0454_04147, HMPREF0454_00558, gcvP

## Compounds and other labels in the diagram
5,10-Methylene-THF; Glycine; Hydrogen Ion; L-Serine; Sodium; Tetrahydrofolic acid; Water